# Protein modification > targeting peptide maturation > endomembrane system > signal peptidase (SPP)

Organism: Lactuca sativa
Source: MapMan bin assignment (PLAZA 5.0)

Genes assigned to this bin (7):
Lsat_1_v5_gn_2_34761, Lsat_1_v5_gn_3_6640, Lsat_1_v5_gn_4_36001, Lsat_1_v5_gn_7_4740, Lsat_1_v5_gn_8_26901, Lsat_1_v5_gn_9_48160, Lsat_1_v5_gn_9_55320

Identifier: 18.11.1.4
Parent bin: Protein modification > targeting peptide maturation > endomembrane system
